# Photosynthesis > photophosphorylation > chlororespiration > NADH dehydrogenase-like (NDH) complex > lumen subcomplex L > component PnsL1

Organism: Solanum lycopersicum
Source: MapMan bin assignment (PLAZA 5.0)

Genes assigned to this bin (1):
- LOC101256723 (photosynthetic NDH subunit of lumenal location 1, chloroplastic)

Identifier: 1.1.8.1.4.1
Parent bin: Photosynthesis > photophosphorylation > chlororespiration > NADH dehydrogenase-like (NDH) complex > lumen subcomplex L
